Type IV secretion system in Anthocerotibacter panamensis C109

Genome GCF_018389385.1 (Cyanobacteriota); 2 of 18 orthologous groups present.

- VirB4, Type IV secretion system ATPase VirB4 (COG3451): IL331_RS07555 (WP_218082500.1, 900 aa), IL331_RS18870 (WP_218080899.1, 1180 aa)
- VirD4, Type IV secretion/DNA transfer system ATPase VirD4/TraG/TraD (COG3505): IL331_RS07590 (WP_218082507.1, 557 aa), IL331_RS18810 (WP_218080887.1, 588 aa)
Not found in this genome: VirB1 (COG6031), VirB2 (COG3838), VirB3 (COG3702), VirB5 (COG6032), VirB6 (COG3704), VirB7 (COG6033), VirB8 (COG3736), VirB9 (COG3504), VirB10 (COG2948), VirB11 (COG0630), VirD2 (COG3843), VirJ (COG3946), TraF (COG4959), TrbD (COG5268), TrbF (COG3701), TrbL (COG3846)
